Pathway: Methane metabolism - Vagococcus lutrae
KEGG pathway vlu00680
Organism: Vagococcus lutrae (Prokaryotes > Bacteria > Bacilli > Vagococcus)
Projected from a reference pathway through KEGG orthologs, so not all of it need apply to this organism.
Only part of this genome's gene assignments is listed here.
Class: Metabolism > Energy metabolism

Methane is metabolized principally by methanotrophs and methanogens in the global carbon cycle. Methanotrophs consume methane as the only source of carbon, while methanogens produce methane as a metabolic byproduct. Methylotrophs, which are microorganisms that can obtain energy for growth by oxidizing one-carbon compounds, such as methanol and methane, are situated between methanotrophs and methanogens. Methanogens can obtain energy for growth by converting a limited number of substrates to methane under anaerobic conditions. Three types of methanogenic pathways are known: CO2 to methane, methanol to methane, and acetate to methane. Methanogens use 2-mercaptoethanesulfonate (CoM; coenzyme M) as the terminal methyl carrier in methanogenesis and have four enzymes for CoM biosynthesis. Coenzyme B-Coenzyme M heterodisulfide reductase (Hdr), requiring for the final reaction steps of methanogenic pathway, is divided into two types: cytoplasmic HdrABC in most methanogens and membrane-bound HdrED in Methanosarcina species. In methanotrophs and methyltrophs methane is oxidized to form formaldehyde, which is at the diverging point for further oxidation to CO2 for energy source and assimilation for biosynthesis. There are three pathways that convert formaldehyde to C2 or C3 compounds: serine pathway, ribulose monophosphate pathway, and xylulose monophosphate pathway. The first two pathways are found in prokaryotes and the third is found in yeast. As a special case of methylotrophs, various amines can be used as carbon sources in trimethylamine metabolism.

Formaldehyde assimilation, ribulose monophosphate pathway (module M00345, partly present):
Step 1: D-Ribulose 5-phosphate + Formaldehyde => D-arabino-Hex-3-ulose 6-phosphate. Reaction R05338.
Step 2: D-arabino-Hex-3-ulose 6-phosphate => D-Fructose 6-phosphate. Reaction R05339.
Step 3: D-Fructose 6-phosphate => D-Fructose 1,6-bisphosphate. ATP + D-Fructose 6-phosphate <=> ADP + D-Fructose 1,6-bisphosphate (R00756, EC 2.7.1.11). Catalysed by 6-phosphofructokinase 1: pfkA (M2919_00900).
Step 4: D-Fructose 1,6-bisphosphate <=> D-Glyceraldehyde 3-phosphate. D-Fructose 1,6-bisphosphate <=> Glycerone phosphate + D-Glyceraldehyde 3-phosphate (R01068, EC 4.1.2.13). Catalysed by fructose-bisphosphate aldolase, class II: M2919_05465.

Further reactions:
  2-Phospho-D-glycerate <=> Phosphoenolpyruvate. 2-Phospho-D-glycerate <=> Phosphoenolpyruvate + H2O (R00658, EC 4.2.1.11). Catalysed by enolase 1/2/3: eno (M2919_02115).
  Acetate <=> Acetyl phosphate. ATP + Acetate <=> ADP + Acetyl phosphate (R00315, EC 2.7.2.1). Catalysed by acetate kinase: M2919_05020.
  Acetyl phosphate <=> Acetyl-CoA. Acetyl-CoA + Orthophosphate <=> CoA + Acetyl phosphate (R00230, EC 2.3.1.8). Catalysed by phosphate acetyltransferase: pta (M2919_06310).
  D-Fructose 1,6-bisphosphate => D-Fructose 6-phosphate. D-Fructose 1,6-bisphosphate + H2O <=> D-Fructose 6-phosphate + Orthophosphate (R00762, EC 3.1.3.11). Catalysed by fructose-1,6-bisphosphatase III: M2919_04125.
  2-Phospho-D-glycerate <=> 3-Phospho-D-glycerate (R01518, EC 5.4.2.11, 5.4.2.12). Catalysed by 2,3-bisphosphoglycerate-dependent phosphoglycerate mutase: gpmA (M2919_02720); 2,3-bisphosphoglycerate-independent phosphoglycerate mutase: gpmI (M2919_02120).
